Cysteine and methionine metabolism in unclassified Blautia (metagenomic species pangenome msp_1891)
Subsystem of Gut microbiome atlas model msp_1891, a genome-scale metabolic model of unclassified Blautia (metagenomic species pangenome msp_1891). It holds 16 reactions.
The model file names no subsystems; reactions are grouped by the subsystem or pathway that their identifiers have in BiGG, VMH, KEGG or MetaCyc, so a group may be only a fragment of its pathway.

1. S-Adenosyl-L-homocysteine homocysteinylribohydrolase, EC 3.2.2.9
   H2O + S-Adenosyl-homocysteine <=> Adenine + S-Ribosylhomocysteine  (cytosol)

2. Methylthioadenosine methylthioribohydrolase, EC 3.2.2.16, 3.2.2.9
   H2O + 5-Methylthioadenosine <=> Adenine + 5-Methylthio-D-ribose  (cytosol)

3. L-Serine hydro-lyase (deaminating), EC 4.3.1.17
   L-Serine <=> H2O + Dehydroalanine  (cytosol)

4. L-Cystine Lysteine-lyase (deaminating), EC 4.4.1.1, 4.4.1.8
   H2O + L-Cystine <=> NH3 + Pyruvate + Thiocysteine  (cytosol)

5. O-Acetyl-L-homoserine acetate-lyase (adding methanethiol), EC 2.5.1.49
   H2S2O3 + O-Acetyl-L-homoserine + trdrd => Acetate + Sulfite + Homocysteine + trdox  (cytosol)

6. O-Acetyl-L-homoserine succinate-lyase (adding cysteine), EC 2.5.1.49, 4.2.99.9
   L-Cysteine + O-Acetyl-L-homoserine <=> Acetate + Cystathionine  (cytosol)

7. 5-Methyltetrahydrofolate:L-homocysteine S-methyltransferase, EC 2.1.1.13, 2.1.1.14
   5-Methyltetrahydrofolate + Homocysteine => L-Methionine + Tetrahydrofolate  (cytosol)

8. ATP:L-methione S-adenosyltransferase, EC 2.5.1.6
   H2O + ATP + L-Methionine <=> Phosphate + PPi + S-Adenosyl-L-methionine  (cytosol)

9. L-cysteate bisulfite-lyase (deaminating), EC 4.4.1.25
   H2O + L-Cysteate => NH3 + Pyruvate + Sulfite  (cytosol)

10. L-Cysteine L-homocysteine-lyase (deaminating), EC 4.1.99.1, 4.4.1.1, 4.4.1.8
   H2O + L-Cysteine => NH3 + Pyruvate + H2S  (cytosol)

11. O3-Acetyl-L-serine acetate-lyase (adding hydrogen sulfide), EC 2.5.1.47, 2.5.1.65, 4.2.99.8
   H2S + O-Acetyl-L-serine => Acetate + H+ + L-Cysteine  (cytosol)

12. L-Cysteine:oxygen oxidoreductase, EC 1.13.11.20
   O2 + L-Cysteine => H+ + 3-Sulfinoalanine  (cytosol)

13. L-Cysteine:2-oxoglutarate aminotransferase, EC 2.6.1.3, 2.6.1.1
   2-Oxoglutarate + L-Cysteine <=> L-Glutamate + Mercaptopyruvate  (cytosol)

14. L-Cysteate:2-oxoglutarate aminotransferase, EC 2.6.1.1
   2-Oxoglutarate + L-Cysteate <=> L-Glutamate + 3-Sulfopyruvate  (cytosol)

15. 3-Sulfino-L-alanine:2-oxoglutarate aminotransferase, EC 2.6.1.1
   L-Glutamate + 3-Sulfinopyruvate => 2-Oxoglutarate + 3-Sulfinoalanine  (cytosol)

16. O-Acetyl-L-homoserine acetate-lyase (adding methanethiol), EC 2.5.1.49, 4.2.99.8, 4.2.99.10
   H2S + O-Acetyl-L-homoserine => Acetate + H+ + Homocysteine  (cytosol)